Pathway: D-Amino acid metabolism - Corynebacterium uberis
KEGG pathway cuw00470
Organism: Corynebacterium uberis (Prokaryotes > Bacteria > Actinomycetota > Corynebacterium)
Projected from a reference pathway through KEGG orthologs, so not all of it need apply to this organism.
Only part of this genome's gene assignments is listed here.
Class: Metabolism > Metabolism of other amino acids

## Reactions
- L-Alanine <=> D-Alanine (R00401, EC 5.1.1.1). Catalysed by alanine racemase: alr (LH390_02185).
- D-Alanine => D-Alanyl-D-alanine. ATP + 2 D-Alanine <=> ADP + Orthophosphate + D-Alanyl-D-alanine (R01150, EC 6.3.2.4). Catalysed by D-alanine-D-alanine ligase: LH390_05180.
- D-Glutamine => D-Glutamate. D-Glutamine + H2O <=> D-Glutamate + Ammonia (R01579, EC 3.5.1.2). Catalysed by phosphoribosylformylglycinamidine synthase subunit PurQ / glutaminase: purQ (LH390_09600).
- D-Glutamate => UDP-N-acetylmuramoyl-L-alanyl-D-glutamate. ATP + UDP-N-acetylmuramoyl-L-alanine + D-Glutamate <=> ADP + Orthophosphate + UDP-N-acetylmuramoyl-L-alanyl-D-glutamate (R02783, EC 6.3.2.9). Catalysed by UDP-N-acetylmuramoylalanine--D-glutamate ligase: murD (LH390_07615).
- L-Glutamate <=> D-Glutamate (R00260, EC 5.1.1.3). Catalysed by glutamate racemase: murI (LH390_09240).
- LL-2,6-Diaminoheptanedioate <=> meso-2,6-Diaminoheptanedioate (R02735, EC 5.1.1.7). Catalysed by diaminopimelate epimerase: dapF (LH390_06710).
- meso-2,6-Diaminoheptanedioate => L-Lysine. meso-2,6-Diaminoheptanedioate <=> L-Lysine + CO2 (R00451, EC 4.1.1.20). Catalysed by diaminopimelate decarboxylase: lysA (LH390_04665).
